Organism: Erysiphe necator. Proteins placed by automatic annotation (unreviewed entries).

Sub-pathway: dUMP from dCTP (dUTP route)
Step 2 of 2: dUTP diphosphatase (EC 3.6.1.23). Genes: EV44_g6323 (A0A0B1PC51)
  dUTP + H2O = dUMP + diphosphate + H(+) [RHEA:10248]

Pathway: dUMP biosynthesis (pyrimidine metabolism) in Erysiphe necator.
